L-valine biosynthesis in Magnaporthiopsis poae ATCC 64411

Class: Amino-acid biosynthesis. Proteins placed by automatic annotation (unreviewed entries).

Sub-pathway: L-valine from pyruvate
Step 1 of 4: acetolactate synthase (EC 2.2.1.6). Genes: MAPG_04246 (A0A0C4DW72)
  2 pyruvate + H(+) = (2S)-2-acetolactate + CO2 [RHEA:25249]
Step 2 of 4: ketol-acid reductoisomerase (NADP(+)) (EC 1.1.1.86); ketol-acid reductoisomerase [NAD(P)(+)] (EC 1.1.1.383). Genes: MAPG_05451 (A0A0C4DZF1)
  (2R)-2,3-dihydroxy-3-methylbutanoate + NADP(+) = (2S)-2-acetolactate + NADPH + H(+) [RHEA:22068]
  (2R,3R)-2,3-dihydroxy-3-methylpentanoate + NADP(+) = (S)-2-ethyl-2-hydroxy-3-oxobutanoate + NADPH + H(+) [RHEA:13493]
Step 3 of 4: dihydroxy-acid dehydratase (EC 4.2.1.9). Genes: MAPG_04271 (A0A0C4DW97)
  (2R)-2,3-dihydroxy-3-methylbutanoate = 3-methyl-2-oxobutanoate + H2O [RHEA:24809]
  (2R,3R)-2,3-dihydroxy-3-methylpentanoate = (S)-3-methyl-2-oxopentanoate + H2O [RHEA:27694]

Not placed at a step:
Other members. Genes: MAPG_10828 (A0A0C4EDM3)
